Protein biosynthesis > cytosolic ribosome > large subunit (LSU) > LSU processome component > NUG2 regulatory GTPase
Chondrus crispus, MapMan bin assignment (Mercator4 X4, Ensembl Plants 39)

Identifier: 17.1.1.2.4
Parent bin: Protein biosynthesis > cytosolic ribosome > large subunit (LSU) > LSU processome component

Genes assigned to this bin (1):
- CHC_T00003975001 (hypothetical protein)
